Organism: Limihaloglobus sulfuriphilus SM-Chi-D1, genome GCF_001999965.1 (Planctomycetota); 31 of 67 orthologous groups of one pathway present.

- DusA, tRNA-dihydrouridine synthase (COG0042; EC 1.3.1.91): SMSP2_RS06275 (WP_146683141.1, 339 aa)
- MiaA, tRNA A37 N6-isopentenylltransferase MiaA (COG0324; EC 2.5.1.75): SMSP2_RS02780 (WP_146682502.1, 309 aa)
- MiaB, tRNA A37 methylthiotransferase MiaB (COG0621; EC 2.8.4.3): SMSP2_RS02685 (WP_146682485.1, 460 aa), SMSP2_RS05955 (WP_146683079.1, 452 aa), SMSP2_RS14225 (WP_146684687.1, 465 aa)
- TsaB, tRNA A37 threonylcarbamoyladenosine modification protein TsaB (COG1214): SMSP2_RS11175 (WP_146684091.1, 247 aa)
- TsaC, tRNA A37 threonylcarbamoyladenosine synthetase subunit TsaC/SUA5/YrdC (COG0009; EC 2.7.7.87): SMSP2_RS03995 (WP_146682721.1, 374 aa)
- TsaD, tRNA A37 threonylcarbamoyltransferase TsaD (COG0533; EC 2.3.1.234): SMSP2_RS07060 (WP_146683283.1, 342 aa)
- TsaE, tRNA A37 threonylcarbamoyladenosine biosynthesis protein TsaE (COG0802): SMSP2_RS03060 (WP_146682553.1, 151 aa)
- TcdA, tRNA A37 threonylcarbamoyladenosine dehydratase (COG1179): SMSP2_RS01530 (WP_146682272.1, 260 aa)
- TrmB, tRNA G46 N7-methylase TrmB (COG0220; EC 2.1.1.33): SMSP2_RS02430 (WP_146682437.1, 211 aa)
- TrmD, tRNA G37 N-methylase TrmD (COG0336; EC 2.1.1.228): SMSP2_RS05760 (WP_146683043.1, 232 aa)
- MnmA, tRNA U34 2-thiouridine synthase MnmA/TrmU, contains the PP-loop ATPase domain (COG0482; EC 2.8.1.13): SMSP2_RS04905 (WP_146682888.1, 369 aa)
- MnmE, tRNA U34 5-carboxymethylaminomethyl modifying GTPase MnmE/TrmE (COG0486): SMSP2_RS03395 (WP_146682615.1, 459 aa), SMSP2_RS14255 (WP_146684693.1, 398 aa)
- MnmG, tRNA U34 5-carboxymethylaminomethyl modifying enzyme MnmG/GidA (COG0445): SMSP2_RS13725 (WP_146684601.1, 612 aa)
- PcnB, tRNA nucleotidyltransferase/poly(A) polymerase (COG0617; EC 2.7.7.72): SMSP2_RS10550 (WP_146683911.1, 413 aa)
- QueA, S-adenosylmethionine:tRNA-ribosyltransferase-isomerase (queuine synthetase) (COG0809; EC 2.4.99.17): SMSP2_RS00115 (WP_146682007.1, 349 aa)
- QueC, 7-cyano-7-deazaguanine synthase (queuosine biosynthesis) (COG0603; EC 6.3.4.20): SMSP2_RS06235 (WP_146683134.1, 233 aa)
- QueD, 6-pyruvoyl-tetrahydropterin synthase (COG0720; EC 4.1.2.50): SMSP2_RS02520 (WP_146682454.1, 124 aa), SMSP2_RS06150 (WP_146683118.1, 269 aa)
- QueE, 7-carboxy-7-deazaguanine synthase NrdG/QueE (COG0602; EC:4.3.99.3): SMSP2_RS05005 (WP_146682906.1, 233 aa)
- QueFC, NADPH-dependent 7-cyano-7-deazaguanine reductase QueF, C-terminal domain (COG0780; EC 1.7.1.13): SMSP2_RS06240 (WP_146683135.1, 116 aa)
- QueG, Epoxyqueuosine reductase QueG (queuosine biosynthesis) (COG1600; EC 1.17.99.6): SMSP2_RS05965 (WP_146683081.1, 319 aa)
- TadA, tRNA(Arg) A34 adenosine deaminase TadA (COG0590; EC 3.5.4.33): SMSP2_RS03595 (WP_146682650.1, 187 aa), SMSP2_RS09400 (WP_146683701.1, 169 aa)
- RluF, tRNA(Tyr)-35 pseudouridylate synthase RluF (COG1187): SMSP2_RS01565 (WP_186804798.1, 253 aa)
- Tgt, Queuine/archaeosine tRNA-ribosyltransferase (COG0343; EC 2.4.2.29): SMSP2_RS12465 (WP_146684373.1, 375 aa)
- TilS, tRNA(Ile)-lysidine synthase TilS/MesJ or tRNA-C32 2-thiocytidine synthase TtcA (COG0037; EC 6.3.4.19;EC 2.8.1.-): SMSP2_RS12845 (WP_146684441.1, 473 aa)
- Trm4, tRNA-C34 or C48 C5-methylase Trm4/Trm9 (COG0144; EC:2.1.1.229;EC 2.1.1.-): SMSP2_RS14735 (WP_146684776.1, 458 aa)
- Dcm, tRNA-C38 C5-methylase DNMT2/TRDMT1 (COG0270; EC 2.1.1.204): SMSP2_RS12225 (WP_146684328.1, 480 aa)
- TapT, tRNA-U47 aminocarboxypropyltransferase TapT (COG1187; EC:2.5.1.25): SMSP2_RS01565 (WP_186804798.1, 253 aa)
- TrmO, tRNA (Thr-GGU) A37 N6-methylase (COG1720; EC 2.1.1.-): SMSP2_RS02850 (WP_146682513.1, 158 aa)
- Trm14, tRNA-G6 N2-methylase Trm14 (COG0116; EC 2.1.1.256): SMSP2_RS12350 (WP_146684350.1, 389 aa)
- TruA, tRNA-U38,U39,U40 pseudouridine synthase TruA (COG0101; EC 5.4.99.12): SMSP2_RS12800 (WP_146684432.1, 246 aa)
- Tyw1, Wyosine [tRNA(Phe)-imidazoG37] synthetase (COG0731; EC 4.1.3.44): SMSP2_RS03755 (WP_186804840.1, 313 aa), SMSP2_RS10720 (WP_146683940.1, 314 aa)
Not found in this genome: MiaE (COG4445), Bud32 (COG3642), Pcc1 (COG2892), Trm11 (COG1041), MnmC (COG4121), CCA1 (COG1746), Cgi121 (COG1617), Gcd14 (COG2519), Pus10 (COG1258), SEN2 (COG1676), SelU (COG2603), SpoU (COG0566), Tan1 (COG1818), Thg1 (COG4021), TiaS (COG1571), TmcA (COG1444), TmcAL (COG1323), Trl1 (COG5324), Trm5 (COG2520), Trm7 (COG0293), TrmA (COG2265), TrmFO (COG1206), TrmJ (COG0565), CmoB (COG0500), CmoM (COG2227), TrmK (COG2384), TrmL (COG0219), TrmN6 (COG4123), TrmR (COG4122), TrmY (COG1901), Trm1 (COG1867), Trm10 (COG2419), TruB (COG0130), TruD (COG0585), Tyw3 (COG1590),  (COG2117)

Pathway or system: tRNA modification.
